Organism: Caballeronia insecticola. Proteins placed by automatic annotation (unreviewed entries).

Member: acyl phosphate:glycerol-3-phosphate acyltransferase (EC 2.3.1.275). Genes: plsY (BRPE64_ACDS22570, R4WXY5)
  an acyl phosphate + sn-glycerol 3-phosphate = a 1-acyl-sn-glycero-3-phosphate + phosphate [RHEA:34075]
Member: phosphate acyltransferase (EC 2.3.1.274). Genes: plsX (BRPE64_ACDS19810, R4WS45)
  a fatty acyl-[ACP] + phosphate = an acyl phosphate + holo-[ACP] [RHEA:42292]

Pathway: phospholipid metabolism (lipid metabolism) in Caballeronia insecticola.
